Phagosome - Pteronotus mesoamericanus (Parnell's mustached bat)
KEGG pathway ppam04145
Organism: Pteronotus mesoamericanus (Parnell's mustached bat) (Eukaryotes > Animals > Mammals > Chiroptera)
Genes are placed on KEGG's reference pathway by orthology. The organism may not use every step.
Class: Cellular Processes > Transport and catabolism

Phagocytosis is the process of taking in relatively large particles by a cell, and is a central mechanism in the tissue remodeling, inflammation, and defense against infectious agents. A phagosome is formed when the specific receptors on the phagocyte surface recognize ligands on the particle surface. After formation, nascent phagosomes progressively acquire digestive characteristics. This maturation of phagosomes involves regulated interaction with the other membrane organelles, including recycling endosomes, late endosomes and lysosomes. The fusion of phagosomes and lysosomes releases toxic products that kill most bacteria and degrade them into fragments. However, some bacteria have strategies to escape the bactericidal mechanisms associated with phagocytosis and survive within host phagocytes.

Interactions and regulation (reference wiring, genes placed by orthology)
* Key: -> activation, -| inhibition, => induced expression, =| repressed expression, --- binding, -+- dissociation, ..> indirect effect, -/- lost interaction, ... state change.
* the complex of EEA1 + RAB5A group (RAB5A, RAB5B, RAB5C, 129075760 [RAB5B]) --- PIK3C3
* the complex of DYNC1H1 group (DYNC1H1, DYNC2H1, DYNC1I2, DYNC1I1, DYNC1LI2, DYNC1LI1) + RAB7A/RAB7B + RILP --- the complex of TUBA8 group (TUBA8, TUBA1C, TUBAL3, 129073196 [TUBA], 129080325 [TUBA], 129080327 [TUBA], 129080851 [TUBA], 129084870 [TUBA], 129084873 [TUBA], 129086316 [TUBA], 129086325 [TUBA]) + TUBB4A group (TUBB4A, TUBB, TUBB3, TUBB1, TUBB4B, TUBB6, 129085542 [TUBB], 129085543 [TUBB])
* TUBA8 group --- TUBB4A group

Genes
* PIK3C3 (129078690): phosphatidylinositol 3-kinase catalytic subunit type 3 isoform X1 [K00914; EC 2.7.1.137]
* PIK3CD (129075675): phosphatidylinositol 4,5-bisphosphate 3-kinase catalytic subunit delta isoform isoform X1 [K00922; EC 2.7.1.153]
* PIK3CA (129076577): phosphatidylinositol 4,5-bisphosphate 3-kinase catalytic subunit alpha isoform [K00922; EC 2.7.1.153]
* PIK3CB (129088291): phosphatidylinositol 4,5-bisphosphate 3-kinase catalytic subunit beta isoform [K00922; EC 2.7.1.153]
* 129068391: intestinal-type alkaline phosphatase-like [K01077; EC 3.1.3.1]
* 129068401: intestinal-type alkaline phosphatase-like [K01077; EC 3.1.3.1]
* ALPL (129068968): alkaline phosphatase, tissue-nonspecific isozyme [K01077; EC 3.1.3.1]
* 129074070: cathepsin G-like [K01319; EC 3.4.21.20]
* 129074071: cathepsin G-like [K01319; EC 3.4.21.20]
* ELANE (129080092): neutrophil elastase [K01327; EC 3.4.21.37]
* 129080094: myeloblastin-like [K01350; EC 3.4.21.76]
* CTSB (129072553): cathepsin B [K01363; EC 3.4.22.1]
* 129076820: LOW QUALITY PROTEIN: procathepsin L-like [K01365; EC 3.4.22.15]
* CTSL (129078478): LOW QUALITY PROTEIN: procathepsin L [K01365; EC 3.4.22.15]
* 129082206: LOW QUALITY PROTEIN: procathepsin L-like [K01365; EC 3.4.22.15]
* 129082301: procathepsin L-like isoform X1 [K01365; EC 3.4.22.15]
* 129082379: procathepsin L [K01365; EC 3.4.22.15]
* CTSS (129076822): cathepsin S [K01368; EC 3.4.22.27]
* CTSK (129076823): cathepsin K [K01371; EC 3.4.22.38]
* 129076831: LOW QUALITY PROTEIN: cathepsin K-like [K01371; EC 3.4.22.38]
* CTSD (129068493): cathepsin D [K01379; EC 3.4.23.5]
* MMP8 (129086105): neutrophil collagenase [K01402; EC 3.4.24.34]
* MMP9 (129070437): matrix metalloproteinase-9 [K01403; EC 3.4.24.35]
* DNM1 (129079241): dynamin-1 isoform X1 [K01528; EC 3.6.5.5]
* DNM3 (129082036): dynamin-3 isoform X1 [K01528; EC 3.6.5.5]
* ATP6V1H (129088281): V-type proton ATPase subunit H isoform X1 [K02144]
* ATP6V1A (129073664): V-type proton ATPase catalytic subunit A [K02145; EC 7.1.2.2]
* ATP6V0D1 (129075272): V-type proton ATPase subunit d 1 [K02146]
* ATP6V0D2 (129088520): V-type proton ATPase subunit d 2 [K02146]
* ATP6V1B2 (129075004): V-type proton ATPase subunit B, brain isoform [K02147]
* ATP6V1B1 (129081391): V-type proton ATPase subunit B, kidney isoform [K02147]
* ATP6V1C2 (129067603): V-type proton ATPase subunit C 2 [K02148]
* ATP6V1C1 (129084258): V-type proton ATPase subunit C 1 [K02148]
* ATP6V1D (129065953): V-type proton ATPase subunit D [K02149]
* ATP6V1E2 (129064665): V-type proton ATPase subunit E 2 [K02150]
* 129073566: V-type H+-transporting ATPase subunit E [K02150]
* ATP6V1E1 (129080989): V-type proton ATPase subunit E 1 [K02150]
* ATP6V1F (129062792): V-type proton ATPase subunit F [K02151]
* ATP6V1G2 (129067305): V-type proton ATPase subunit G 2 isoform X1 [K02152]
* ATP6V1G3 (129072869): V-type proton ATPase subunit G 3 [K02152]
* ATP6V1G1 (129079326): V-type proton ATPase subunit G 1 [K02152]
* ATP6V0E2 (129062812): V-type proton ATPase subunit e 2 [K02153]
* 129063243: V-type H+-transporting ATPase subunit e [K02153]
* 129066473: V-type H+-transporting ATPase subunit e [K02153]
* 129066475: V-type H+-transporting ATPase subunit e [K02153]
* ATP6V0A4 (129063486): V-type proton ATPase 116 kDa subunit a 4 [K02154]
* TCIRG1 (129068339): V-type proton ATPase 116 kDa subunit a 3 [K02154]
* ATP6V0A1 (129086936): V-type proton ATPase 116 kDa subunit a 1 isoform X1 [K02154]
* ATP6V0A2 (129087389): V-type proton ATPase 116 kDa subunit a 2 isoform X1 [K02154]
* ATP6V0C (129083613): V-type proton ATPase 16 kDa proteolipid subunit c [K02155]
* PIK3R3 (129069407): phosphatidylinositol 3-kinase regulatory subunit gamma isoform X1 [K02649]
* PIK3R1 (129074590): phosphatidylinositol 3-kinase regulatory subunit alpha isoform X1 [K02649]
* PIK3R2 (129074969): phosphatidylinositol 3-kinase regulatory subunit beta [K02649]
* ATP6V0B (129069105): V-type proton ATPase 21 kDa proteolipid subunit c'' [K03661]
* ATP6AP1 (129074371): V-type proton ATPase subunit S1 [K03662]
* C3 (129061553): complement C3 [K03990]
* MBL2 (129069806): mannose-binding protein C [K03991]
* 129076272: mannose-binding lectin [K03991]
* CR1 (129062463): complement receptor type 1 isoform X1 [K04011]
* CD14 (129066417): monocyte differentiation antigen CD14 [K04391]
* RAC1 (129068140): ras-related C3 botulinum toxin substrate 1 isoform X1 [K04392]
* 129078413: ras-related C3 botulinum toxin substrate 1-like [K04392]
* DCTN1 (129086806): dynactin subunit 1 isoform X1 [K04648]
* THBS3 (129062329): thrombospondin-3 [K04659]
* THBS4 (129074648): thrombospondin-4 [K04659]
* COMP (129074855): cartilage oligomeric matrix protein isoform X1 [K04659]
* THBS2 (129087898): thrombospondin-2 [K04659]
* CFTR (129063035): cystic fibrosis transmembrane conductance regulator [K05031; EC 5.6.1.6]
* TLR1 (129077704): toll-like receptor 1 [K05398]
* TAP1 (129067354): antigen peptide transporter 1 isoform X1 [K05653; EC 7.4.2.14]
* TAP2 (129067353): antigen peptide transporter 2 [K05654; EC 7.4.2.14]
* ACTB (129069129): actin, cytoplasmic 1 [K05692]
* ACTG1 (129086550): actin, cytoplasmic 2 [K05692]
* ITGB1 (129077762): integrin beta-1 isoform X1 [K05719]
* SYK (129082351): tyrosine-protein kinase SYK isoform X1 [K05855; EC 2.7.10.2]
* CD36 (129063347): platelet glycoprotein 4 [K06259]
* ITGAM (129078002): integrin alpha-M [K06461]
* 129082082: low affinity immunoglobulin gamma Fc receptor III [K06463]
* ITGB2 (129075119): integrin beta-2 [K06464]
* ITGA2 (129071985): integrin alpha-2 [K06481]
* ITGA5 (129084791): integrin alpha-5 [K06484]
* ITGAV (129061828): integrin alpha-V isoform X1 [K06487]
* ITGB3 (129071582): integrin beta-3 isoform X1 [K06493]
* CD63 (129084788): CD63 antigen [K06497]
* FCGR1A (129063716): high affinity immunoglobulin gamma Fc receptor I [K06498]
* LAMP1 (129064756): lysosome-associated membrane glycoprotein 1 isoform X1 [K06528]
* LAMP2 (129065422): lysosome-associated membrane glycoprotein 2 isoform X1 [K06528]
* MSR1 (129064855): macrophage scavenger receptor 1 [K06558]
* PLA2R1 (129061608): mannose receptor, C type [K06560]
* MRC2 (129071584): mannose receptor, C type [K06560]
* MRC1 (129086522): mannose receptor, C type [K06560]
* CD209 (129078581): C-type lectin domain family 4 member L/M [K06563]
* ITGB5 (129071820): integrin beta-5 isoform X1 [K06588]
* 129066830: patr class I histocompatibility antigen, A-126 alpha chain-like [K06751]
* 129067302: patr class I histocompatibility antigen, A-126 alpha chain-like [K06751]
* 129067380: LOW QUALITY PROTEIN: popy Class I histocompatibility antigen, A-1 alpha chain-like [K06751]
* 129067407: patr class I histocompatibility antigen, A-126 alpha chain-like [K06751]
* 129067534: saoe class I histocompatibility antigen, A alpha chain-like [K06751]
* 129073400: patr class I histocompatibility antigen, A-108 alpha chain-like [K06751]
* 129082578: class I histocompatibility antigen, Gogo-B*0201 alpha chain-like [K06751]
* 129082579: class I histocompatibility antigen, Gogo-B*0201 alpha chain-like [K06751]
* 129082581: class I histocompatibility antigen, Gogo-C*0202 alpha chain-like [K06751]
* 129082582: HLA class I histocompatibility antigen, alpha chain F-like [K06751]
* 129082583: patr class I histocompatibility antigen, A-126 alpha chain-like isoform X1 [K06751]
* 129082586: patr class I histocompatibility antigen, A-126 alpha chain-like [K06751]
* 129082587: HLA class I histocompatibility antigen, alpha chain G-like [K06751]
* 129082589: class I histocompatibility antigen, Gogo-C*0202 alpha chain-like [K06751]
* 129082590: class I histocompatibility antigen, Gogo-C*0202 alpha chain-like [K06751]
* 129082591: patr class I histocompatibility antigen, A-126 alpha chain-like [K06751]
* 129082592: HLA class I histocompatibility antigen, B alpha chain-like [K06751]
* 129082596: patr class I histocompatibility antigen, A-126 alpha chain-like [K06751]
* 129082597: class I histocompatibility antigen, Gogo-C*0202 alpha chain-like [K06751]
* 129082598: patr class I histocompatibility antigen, A-2 alpha chain-like isoform X1 [K06751]
* 129066985: LOW QUALITY PROTEIN: HLA class II histocompatibility antigen, DQ beta 1 chain-like [K06752]
* 129066987: HLA class II histocompatibility antigen, DM beta chain isoform X1 [K06752]
* 129066989: HLA class II histocompatibility antigen, DM alpha chain [K06752]
* 129067350: HLA class II histocompatibility antigen, DR alpha chain [K06752]
* 129067351: DLA class II histocompatibility antigen, DR-1 beta chain [K06752]
* 129067352: SLA class II histocompatibility antigen, DQ haplotype D alpha chain-like [K06752]
* 129073401: LOW QUALITY PROTEIN: HLA class II histocompatibility antigen, DP beta 1 chain-like [K06752]
* 129064951: immunoglobulin heavy chain [K06856]
* SEC61G (129068848): protein transport protein Sec61 subunit gamma [K07342]
* 129073196: LOW QUALITY PROTEIN: tubulin alpha chain-like [K07374]
* 129080325: tubulin alpha-1D chain [K07374]
* 129080327: LOW QUALITY PROTEIN: tubulin alpha-4A chain-like [K07374]
* 129080851: tubulin alpha-1A chain-like [K07374]
* TUBA8 (129080992): tubulin alpha-8 chain [K07374]
* TUBA1C (129084868): tubulin alpha-1C chain [K07374]
* 129084870: tubulin alpha-1A chain [K07374]
* 129084873: tubulin alpha-1B chain [K07374]
* TUBAL3 (129084896): tubulin alpha chain-like 3 [K07374]
* 129086316: LOW QUALITY PROTEIN: tubulin alpha-3 chain-like [K07374]
* 129086325: tubulin alpha-3 chain [K07374]
* TUBB4A (129061558): tubulin beta-4A chain [K07375]
* TUBB (129067295): tubulin beta chain [K07375]
* TUBB3 (129068170): tubulin beta-3 chain [K07375]
* TUBB1 (129070405): tubulin beta-1 chain [K07375]
* TUBB4B (129079143): tubulin beta-4B chain [K07375]
* TUBB6 (129081661): tubulin beta-6 chain isoform X1 [K07375]
* 129085542: LOW QUALITY PROTEIN: tubulin beta-2B chain-like [K07375]
* 129085543: LOW QUALITY PROTEIN: tubulin beta-2A chain-like [K07375]
* RAC2 (129071250): ras-related C3 botulinum toxin substrate 2 [K07860]
* RAB27A (129064233): Ras-related protein Rab-27A [K07885]
* RAB27B (129078733): ras-related protein Rab-27B [K07886]
* RAB5A (129088376): ras-related protein Rab-5A [K07887]
* 129075760: ras-related protein Rab-5B [K07888]
* RAB5B (129075761): ras-related protein Rab-5B [K07888]
* RAB5C (129086904): ras-related protein Rab-5C isoform X1 [K07889]
* RAB7A (129081803): ras-related protein Rab-7a [K07897; EC 3.6.5.2]
* RAB7B (129062456): ras-related protein Rab-7b [K07898]
* 129083060: cytochrome b-245 light chain [K08009]
* NCF2 (129081874): neutrophil cytosol factor 2 [K08010]
* NCF1 (129083412): neutrophil cytosol factor 1 [K08011]
* NCF4 (129071255): neutrophil cytosolic factor 4 [K08012]
* CANX (129064999): calnexin [K08054]
* CALR (129062532): calreticulin [K08057]
* PIK3R4 (129088426): phosphoinositide 3-kinase regulatory subunit 4 isoform X1 [K08333; EC 2.7.11.1]
* BECN2 (129072892): beclin-2 [K08334]
* BECN1 (129087026): beclin-1 [K08334]
* ATG12 (129083891): ubiquitin-like protein ATG12 [K08336]
* ATG7 (129088049): ubiquitin-like modifier-activating enzyme ATG7 [K08337]
* ATG5 (129067670): autophagy protein 5 [K08339]
* GABARAP (129072324): gamma-aminobutyric acid receptor-associated protein [K08341]
* GABARAPL2 (129075184): gamma-aminobutyric acid receptor-associated protein-like 2 [K08341]
* GABARAPL1 (129085023): gamma-aminobutyric acid receptor-associated protein-like 1 [K08341]
* ATG4D (129061531): cysteine protease ATG4D [K08342; EC 3.4.22.-]
* ATG4B (129068260): cysteine protease ATG4B [K08342; EC 3.4.22.-]
* ATG4C (129070919): cysteine protease ATG4C isoform X1 [K08342; EC 3.4.22.-]
* ATG4A (129076189): cysteine protease ATG4A isoform X1 [K08342; EC 3.4.22.-]
* ATG3 (129073678): ubiquitin-like-conjugating enzyme ATG3 [K08343]
* STX7 (129067781): syntaxin-7 isoform X1 [K08488]
* STX18 (129077518): syntaxin 18 [K08492]
* SNAP23 (129064321): synaptosomal-associated protein 23 isoform X1 [K08508]
* VAMP7 (129069577): vesicle-associated membrane protein 7 [K08515]
* 129077798: vesicle-associated membrane protein 7-like [K08515]
* SEC22B (129063941): vesicle-trafficking protein SEC22b [K08517]
* OLR1 (129084747): oxidized low-density lipoprotein receptor 1 isoform X1 [K08763]
* SEC61B (129079397): protein transport protein Sec61 subunit beta [K09481]
* COLEC12 (129078623): collectin sub-family member 12 [K10062]
* COLEC11 (129065424): collectin-11 [K10066]
* 129076320: pulmonary surfactant-associated protein A [K10067]
* 129069834: pulmonary surfactant-associated protein D [K10068]
* SFTPD (129076301): pulmonary surfactant-associated protein D [K10068]
* M6PR (129085031): cation-dependent mannose-6-phosphate receptor isoform X1 [K10089]
* TLR2 (129061625): toll-like receptor 2 [K10159]
* TLR4 (129079317): toll-like receptor 4 [K10160]
* TLR6 (129077578): toll-like receptor 6 [K10169]
* DYNC1H1 (129066209): cytoplasmic dynein 1 heavy chain 1 [K10413]
* DYNC2H1 (129086005): cytoplasmic dynein 2 heavy chain 1 [K10414]
* DYNC1I2 (129061859): dynein cytoplasmic 1 intermediate chain [K10415]
* DYNC1I1 (129063298): dynein cytoplasmic 1 intermediate chain [K10415]
* DYNC1LI2 (129075287): dynein cytoplasmic 1 light intermediate chain [K10416]
* DYNC1LI1 (129088529): dynein cytoplasmic 1 light intermediate chain [K10416]
* DYNC2LI1 (129065860): cytoplasmic dynein 2 light intermediate chain 1 [K10417]
* DYNLL2 (129080177): dynein light chain 2, cytoplasmic [K10418]
* DYNLL1 (129087135): dynein light chain 1, cytoplasmic [K10418]
* 129087203: dynein light chain 1, cytoplasmic-like [K10418]
* DYNLRB1 (129070758): dynein light chain roadblock-type 1 [K10419]
* 129073666: dynein light chain roadblock-type 1-like [K10419]
* DYNLRB2 (129075171): dynein light chain roadblock-type 2 [K10419]
* DYNLT3 (129065272): dynein light chain Tctex-type 3 [K10420]
* DYNLT1 (129067882): dynein light chain Tctex-type 1 [K10420]
* DCTN2 (129075816): dynactin subunit 2 [K10424]
* DCTN3 (129078196): dynactin subunit 3 [K10425]
* 129064989: dynactin 4 [K10426]
* DCTN4 (129066541): dynactin subunit 4 isoform X1 [K10426]
* 129084713: dynactin 4 [K10426]
* DCTN5 (129076735): dynactin subunit 5 [K10427]
* DCTN6 (129064843): dynactin subunit 6 isoform X1 [K10428]
* 129075435: dynactin 6 [K10428]
* MAP1LC3A (129070757): microtubule-associated proteins 1A/1B light chain 3A [K10435]
* MAP1LC3C (129073096): microtubule-associated proteins 1A/1B light chain 3C [K10435]
* MAP1LC3B (129083136): microtubule-associated proteins 1A/1B light chain 3B [K10435]
* 129084168: microtubule-associated protein 1 light chain [K10435]
* MPO (129080247): myeloperoxidase [K10789; EC 1.11.2.2]
* SEC61A1 (129081810): protein transport protein Sec61 subunit alpha [K10956]
* SEC61A2 (129086807): protein transport protein Sec61 subunit alpha isoform X1 [K10956]
* ANPEP (129073905): aminopeptidase N [K11140; EC 3.4.11.2]
* HGS (129086456): hepatocyte growth factor-regulated tyrosine kinase substrate [K12182]
* EEA1 (129075946): early endosome antigen 1 [K12478]
* 129082081: low affinity immunoglobulin gamma Fc receptor II-b [K12560]
* NOS1 (129087355): nitric oxide synthase, brain [K13240; EC 1.14.13.39]
* STX4 (129078119): syntaxin-4 [K13502]
* VAMP2 (129072281): vesicle-associated membrane protein 2 [K13504]
* VAMP3 (129075689): vesicle-associated membrane protein 3 [K13505]
* STX12 (129069226): syntaxin-12 [K13813]
* CORO1A (129078070): coronin-1A [K13882]
* RILP (129070351): Rab-interacting lysosomal protein [K13883]
* MARCO (129071664): macrophage receptor with collagenous structure [K13884]
* SCARB1 (129087161): scavenger receptor class B member 1 isoform X1 [K13885]
* LYZ (129075873): lysozyme C [K13915; EC 3.2.1.17]
* 129085110: lysozyme C, milk isozyme-like [K13915; EC 3.2.1.17]
* ALB (129085127): albumin [K16141]
* ACTR1A (129077142): alpha-centractin [K16575]
* ACTR1B (129080567): beta-centractin [K16575]
* ACTR10 (129066002): actin-related protein 10 [K16576]
* THBS1 (129064365): thrombospondin-1 [K16857]
* LTF (129087603): lactotransferrin [K17283; EC 3.4.21.-]
* ATG16L1 (129068920): autophagy-related protein 16-1 isoform X1 [K17890]
* RUBCN (129071807): run domain Beclin-1-interacting and cysteine-rich domain-containing protein isoform X1 [K19330]
* RABGEF1 (129083746): Rab5 GDP/GTP exchange factor [K20131]
* OSBPL2 (129073872): oxysterol-binding protein-related protein 1/2 [K20174]
* OSBPL1A (129078648): oxysterol-binding protein-related protein 1/2 [K20174]
* VPS11 (129085950): vacuolar protein sorting-associated protein 11 homolog isoform X1 [K20179]
* VPS16 (129070809): vacuolar protein sorting-associated protein 16 homolog [K20180]
* VPS18 (129064345): vacuolar protein sorting-associated protein 18 homolog [K20181]
* VPS33A (129087164): vacuolar protein sorting-associated protein 33A isoform X1 [K20182]
* VPS39 (129064331): vam6/Vps39-like protein isoform X1 [K20183]
* VPS41 (129063121): vacuolar protein sorting-associated protein 41 homolog isoform X1 [K20184]
* MON1B (129075178): vacuolar fusion protein MON1 [K20195]
* MON1A (129087619): vacuolar fusion protein MON1 [K20195]
* ATG16L2 (129072623): protein Atg16l2 [K20868]
* LCN2 (129079587): lipocalin 2 [K21129]
* UVRAG (129072762): UV radiation resistance-associated gene protein isoform X1 [K21249]
* CYBB (129065274): NADPH oxidase 2 [K21421; EC 1.-.-.-]
* HVCN1 (129087158): voltage-gated hydrogen channel 1 [K22644]
* DNM2 (129061443): dynamin-2 isoform X1 [K23484; EC 3.6.5.5]
* BPI (129070706): bactericidal permeability-increasing protein [K25374]
* TIMD4 (129066369): T-cell immunoglobulin and mucin domain-containing protein 4 [K26936]
* CCZ1 (129077573): vacuolar fusion protein CCZ1, animal type [K27045]
* GAPVD1 (129079268): GTPase-activating protein and VPS9 domain-containing protein 1 [K27566]
